Transport, Outer Membrane Porin in Deinococcus maricopensis DSM 21211
Subsystem of EMBL GEMs Deinococcus maricopensis DSM 21211, a genome-scale metabolic model of Deinococcus maricopensis DSM 21211. It holds 55 reactions and 1 gene.
The model file names no subsystems; reactions are grouped by the subsystem or pathway that their identifiers have in BiGG, VMH, KEGG or MetaCyc, so a group may be only a fragment of its pathway.

1. 23cAMP transport via diffusion (extracellular to periplasm)
   2',3'-Cyclic AMP [extracellular space] <-> 2',3'-Cyclic AMP [periplasm]

2. 23cCMP transport via diffusion (extracellular to periplasm)
   2',3'-Cyclic CMP [extracellular space] <-> 2',3'-Cyclic CMP [periplasm]

3. 23cGMP transport via diffusion (extracellular to periplasm)
   2',3'-Cyclic GMP [extracellular space] <-> 2',3'-Cyclic GMP [periplasm]

4. 23cUMP transport via diffusion (extracellular to periplasm)
   2',3'-Cyclic UMP [extracellular space] <-> 2',3'-Cyclic UMP [periplasm]

5. LalaDgluMdapDala (pentapeptide) transport via diffusion (extracellular to periplasm)
   L-alanine-D-glutamate-meso-2,6-diaminoheptanedioate-D-alanine [extracellular space] <-> L-alanine-D-glutamate-meso-2,6-diaminoheptanedioate-D-alanine [periplasm]

6. Acetate transport via diffusion (extracellular to periplasm)
   Acetate [extracellular space] <-> Acetate [periplasm]

7. Adenine transport via diffusion (extracellular to periplasm)
   Adenine [extracellular space] <-> Adenine [periplasm]

8. AMP transport via diffusion (extracellular to periplasm)
   AMP [extracellular space] <-> AMP [periplasm]

9. GlcNAc-anhMurNAc transport via diffusion (extracellular to periplasm)
   N-Acetyl-D-glucosamine(anhydrous)N-Acetylmuramic acid [extracellular space] <-> N-Acetyl-D-glucosamine(anhydrous)N-Acetylmuramic acid [periplasm]

10. Arsenite transport via diffusion (extracellular to periplasm)
   Arsenite [extracellular space] <-> Arsenite [periplasm]

11. L-aspartate transport via diffusion (extracellular to periplasm)
   L-Aspartate [extracellular space] <-> L-Aspartate [periplasm]

12. Butanesulfonate transport via diffusion (extracellular to periplasm)
   Butanesulfonate [extracellular space] <-> Butanesulfonate [periplasm]

13. Calcium (Ca+2) transport via diffusion (extracellular to periplasm), EC 3.6.3.8
   Calcium [extracellular space] <-> Calcium [periplasm]

14. Choline transport via diffusion (extracellular to periplasm)
   Choline [extracellular space] <-> Choline [periplasm]

15. CMP transport via diffusion (extracellular to periplasm)
   CMP [extracellular space] <-> CMP [periplasm]

16. Cobalt (Co+2) transport via diffusion (extracellular to periplasm)
   Co2+ [extracellular space] <-> Co2+ [periplasm]

17. Copper (Cu+1) transport via diffusion (extracellular to periplasm)
   Cu+ [extracellular space] <-> Cu+ [periplasm]

18. DAMP transport via diffusion (extracellular to periplasm)
   DAMP [extracellular space] <-> DAMP [periplasm]

19. D-arabinose transport via diffusion (extracellular to periplasm)
   D Arabinose [extracellular space] <-> D Arabinose [periplasm]
   Genes: WP_013557403.1

20. Decanoate transport via diffusion (extracellular to periplasm)
   Decanoate (n-C10:0) [extracellular space] <-> Decanoate (n-C10:0) [periplasm]

21. DCMP transport via diffusion (extracellular to periplasm)
   DCMP [extracellular space] <-> DCMP [periplasm]

22. DGMP transport via diffusion (extracellular to periplasm)
   DGMP [extracellular space] <-> DGMP [periplasm]

23. Deoxyguanosine transport via diffusion (extracellular to periplasm)
   Deoxyguanosine [extracellular space] <-> Deoxyguanosine [periplasm]

24. Ethanesulfonate transport via diffusion (extracellular to periplasm)
   Ethanesulfonate [extracellular space] <-> Ethanesulfonate [periplasm]

25. Fructoselysine transporter via diffusion (extracellular)
   Fructoselysine [extracellular space] <-> Fructoselysine [periplasm]

26. Fumarate transport via diffusion (extracellular to periplasm)
   Fumarate [extracellular space] <-> Fumarate [periplasm]

27. Glycero-3-phosphocholine transport via diffusion (extracellular to periplasm)
   Sn-Glycero-3-phosphocholine [extracellular space] <-> Sn-Glycero-3-phosphocholine [periplasm]

28. Glucose transport via diffusion (extracellular to periplasm)
   D-Glucose [extracellular space] <-> D-Glucose [periplasm]

29. D-glucuronat transport via diffusion (extracellular to periplasm)
   D-Glucuronate [extracellular space] <-> D-Glucuronate [periplasm]

30. GMP transport via diffusion (extracellular to periplasm)
   GMP [extracellular space] <-> GMP [periplasm]

31. Guanosine transport via diffusion (extracellular to periplasm)
   Guanosine [extracellular space] <-> Guanosine [periplasm]

32. H2O transport via diffusion (extracellular to periplasm)
   H2O [extracellular space] <-> H2O [periplasm]
   Genes: none (spontaneous)

33. 3-hydroxycinnamic acid transport via diffusion (extracellular to periplasm)
   3-hydroxycinnamic acid [extracellular space] <-> 3-hydroxycinnamic acid [periplasm]

34. Mercury (Hg+2) transport via diffusion (extracellular to periplasm)
   Hg2+ [extracellular space] <-> Hg2+ [periplasm]

35. L-homoserine transport via diffusion (extracellular to periplasm)
   L-Homoserine [extracellular space] <-> L-Homoserine [periplasm]

36. Hexanoate transport via diffusion (extracellular to periplasm)
   Hexanoate (n-C6:0) [extracellular space] <-> Hexanoate (n-C6:0) [periplasm]

37. L-isoleucine transport via diffusion (extracellular to periplasm)
   L-Isoleucine [extracellular space] <-> L-Isoleucine [periplasm]

38. IMP transport via diffusion (extracellular to periplasm)
   IMP [extracellular space] <-> IMP [periplasm]

39. Isethionate transport via diffusion (extracellular to periplasm)
   Isethionic acid [extracellular space] <-> Isethionic acid [periplasm]

40. L-leucine transport via diffusion (extracellular to periplasm)
   L-Leucine [extracellular space] <-> L-Leucine [periplasm]

41. D-Malate transport via diffusion (extracellular to periplasm)
   D-Malate [extracellular space] <-> D-Malate [periplasm]

42. Magnesium (Mg+2) transport via diffusion (extracellular to periplasm)
   Magnesium [extracellular space] <-> Magnesium [periplasm]

43. Ammonia transport via diffusion (extracellular to periplasm)
   Ammonium [extracellular space] <-> Ammonium [periplasm]
   Genes: none (spontaneous)

44. Nickel transport via diffusion (extracellular to periplasm)
   Nickel [extracellular space] <-> Nickel [periplasm]

45. Oxaloacetate transport via diffusion extracellular to periplasm, EC 5.3.2.2
   Oxaloacetate [extracellular space] <-> Oxaloacetate [periplasm]

46. Octanoate transport via diffusion (extracellular to periplasm)
   Octanoate (n-C8:0) [extracellular space] <-> Octanoate (n-C8:0) [periplasm]

47. Orotate transport via diffusion (extracellular to periplasm)
   Orotate [extracellular space] <-> Orotate [periplasm]

48. L-proline transport via diffusion (extracellular to periplasm)
   L-Proline [extracellular space] <-> L-Proline [periplasm]

49. Ribose transport via diffusion (extracellular to periplasm)
   D-Ribose [extracellular space] <-> D-Ribose [periplasm]

50. Sulfoaceate transport via diffusion (extracellular to periplasm)
   Sulfoacetate [extracellular space] <-> Sulfoacetate [periplasm]

51. Taurine transport via diffusion (extracellular to periplasm)
   Taurine [extracellular space] <-> Taurine [periplasm]

52. UMP transport via diffusion (extracellular to periplasm)
   UMP [extracellular space] <-> UMP [periplasm]

53. L-valine transport via diffusion (extracellular to periplasm)
   L-Valine [extracellular space] <-> L-Valine [periplasm]

54. XMP transport via diffusion (extracellular to periplasm)
   Xanthosine 5'-phosphate [extracellular space] <-> Xanthosine 5'-phosphate [periplasm]

55. Xanthosine transport via diffusion (extracellular to periplasm)
   Xanthosine [extracellular space] <-> Xanthosine [periplasm]